Organism: Sphingobacterium cellulitidis. Proteins placed by automatic annotation (unreviewed entries).

Sub-pathway: protoheme from protoporphyrin-IX
Step 1 of 1: protoporphyrin ferrochelatase (EC 4.98.1.1); coproporphyrin ferrochelatase (EC 4.99.1.9). Genes: hemH (GCM10011516_22440, A0A8H9FZI2)
  heme b + 2 H(+) = protoporphyrin IX + Fe(2+) [RHEA:22584]
  Fe-coproporphyrin III + 2 H(+) = coproporphyrin III + Fe(2+) [RHEA:49572]

Pathway: protoheme biosynthesis (porphyrin-containing compound metabolism) in Sphingobacterium cellulitidis.
